AGORA2 Mobiluncus curtisii ATCC 51333: Glycolysis/gluconeogenesis
Organism: Mobiluncus curtisii ATCC 51333
29 reactions and 34 genes.
Reactions are grouped by the subsystem they have in other AGORA2 strains.

- Ethanol + NAD+ <=> Acetaldehyde + H+ + NADH in the cytoplasm. alcohol dehydrogenase (ethanol) (EC 1.1.1.1, 1.1.1.71), encoded by WP_004008622.1 or HMPREF0388_RS00030 or HMPREF0388_RS00030 or WP_004008622.1.
- Acetaldehyde + H2O + NAD+ => Acetate + 2 H+ + NADH in the cytoplasm. Aldehyde Dehydrogenase (Acetaldehyde, NAD) (EC 1.2.1.3, 1.2.1.5), encoded by HMPREF0388_RS06790.
- Acetate + ATP + CoA => Acetyl-CoA + AMP + Diphosphate in the cytoplasm. Acetyl Coenzyme A Synthetase (EC 6.2.1.1), no gene assigned.
- D-Glycerate 2-phosphate <=> H2O + Phosphoenolpyruvate in the cytoplasm. Enolase (EC 4.2.1.11), encoded by 887326.3.837_3.peg.
- ADP + H+ + Phosphoenolpyruvate => ATP + Pyruvate in the cytoplasm. Pyruvate Kinase (EC 2.7.1.40), encoded by 887326.3.146_36.peg.
- L-lactate + NAD+ <=> H+ + NADH + Pyruvate in the cytoplasm. L-Lactate Dehydrogenase (EC 1.1.1.27), no gene assigned.
- ATP + phosphate + Pyruvate => AMP + H+ + Phosphoenolpyruvate + Diphosphate in the cytoplasm. Pyruvate,phosphate dikinase. (EC 2.7.9.1), encoded by HMPREF0388_RS08845 or WP_004010176.1.
- ATP + D-Fructose 1-phosphate => ADP + D-Fructose 1,6-bisphosphate + H+ in the cytoplasm. fructose-1-phosphate kinase (EC 2.7.1.56), encoded by (unknown gene and WP_004008910.1) or WP_004008859.1 or HMPREF0388_RS02050.
- D-Fructose 1,6-bisphosphate <=> Dihydroxyacetone phosphate + Glyceraldehyde 3-phosphate in the cytoplasm. Fructose-Bisphosphate Aldolase (EC 4.1.2.13), encoded by 887326.3.59_5.peg.
- Dihydroxyacetone phosphate <=> Glyceraldehyde 3-phosphate in the cytoplasm. Triose-Phosphate Isomerase (EC 5.3.1.1), encoded by 887326.3.1650_45.peg.
- Glyceraldehyde 3-phosphate + NAD+ + phosphate <=> 3-Phospho-D-glyceroyl phosphate + H+ + NADH in the cytoplasm. Glyceraldehyde-3-Phosphate Dehydrogenase (EC 1.2.1.12, 1.2.1.59), encoded by 887326.3.1648_11.peg.
- 3-Phospho-D-glyceroyl phosphate <=> 2,3-bisphosphonato-D-glycerate(5-) + H+ in the cytoplasm. Diphosphoglyceromutase (EC 5.4.2.4), encoded by WP_004008564.1 or HMPREF0388_RS00435.
- 3-Phospho-D-glycerate + ATP <=> 3-Phospho-D-glyceroyl phosphate + ADP in the cytoplasm. Phosphoglycerate Kinase (EC 2.7.2.3), encoded by 887326.3.1649_30.peg.
- beta D-glucose <=> D-glucose in the cytoplasm. aldose 1-epimerase (glucose), reversible (EC 5.1.3.3), encoded by WP_004008908.1.
- ATP + D-glucose => ADP + D-Glucose 6-phosphate + H+ in the cytoplasm. Hexokinase (D-Glucose:ATP) (EC 2.7.1.1, 2.7.1.2), encoded by WP_004008911.1.
- D-Glucose 6-phosphate <=> beta-D-glucose 6-phosphate in the cytoplasm. alpha-D-Glucose 6-phosphate ketol-isomerase (EC 5.3.1.9), encoded by WP_004009993.1 or HMPREF0388_RS07825.
- beta-D-glucose 6-phosphate <=> D-Fructose 6-phosphate in the cytoplasm. beta-D-Glucose 6-phosphate ketol-isomerase (EC 5.3.1.9), encoded by WP_004009993.1 or HMPREF0388_RS07825.
- ATP + D-Fructose 6-phosphate => ADP + D-Fructose 1,6-bisphosphate + H+ in the cytoplasm. Phosphofructokinase (EC 2.7.1.11), encoded by 887326.3.608_24.peg.
- D-Fructose 6-phosphate + Diphosphate => D-Fructose 1,6-bisphosphate + H+ + phosphate in the cytoplasm. Pyrophosphate--fructose 6-phosphate 1-phosphotransferase, beta subunit (EC 2.7.1.90), encoded by 887326.3.274_26.peg.
- D-Glucose 6-phosphate <=> D-Fructose 6-phosphate in the cytoplasm. Glucose-6-Phosphate Isomerase (EC 5.3.1.9), encoded by 887326.3.607_27.peg.
- D-Glucose 1-phosphate <=> D-Glucose 6-phosphate in the cytoplasm. Phosphoglucomutase (EC 5.4.2.2, 5.4.2.5, 5.4.2.8), encoded by HMPREF0388_RS00715.
- ATP + D-Glucose 1-phosphate + H+ => ADP alpha-D-glucoside(2-) + Diphosphate in the cytoplasm. glucose-1-phosphate adenylyltransferase (EC 2.7.7.27), encoded by unknown gene and (WP_004009472.1 or HMPREF0388_RS05150).
- ATP + beta D-glucose => ADP + beta-D-glucose 6-phosphate + H+ in the cytoplasm. ATPD-glucose 6-phosphotransferase (EC 2.7.1.1), encoded by WP_004008911.1.
- dihydrolipoamide + NAD+ => H+ + lipoamide + NADH in the cytoplasm. pyruvate dehydrogenase (dihydrolipoamide dehydrogenase) (EC 1.8.1.4), encoded by HMPREF0388_RS05255.
- 3-Phospho-D-erythronate <=> H2O + Phosphoenol-4-deoxy-3-tetrulosonate in the cytoplasm. 3-Phospho-D-erythronate hydro-lyase, encoded by HMPREF0388_RS02385 or WP_004008923.1.
- GTP + Oxaloacetate => CO2 + GDP + Phosphoenolpyruvate in the cytoplasm. Phosphoenolpyruvate Carboxykinase (GTP) (EC 4.1.1.32), encoded by 887326.3.908_21.peg.
- ATP + D-Tagatose 6-phosphate => ADP + H+ + D-Tagatose 1,6-biphosphate in the cytoplasm. Phosphofructokinase (EC 2.7.1.11), encoded by (unknown gene and WP_004008910.1) or WP_004009994.1 or WP_004010208.1 or WP_004008859.1 or HMPREF0388_RS02050.
- D-Glycerate 2-phosphate <=> 3-Phospho-D-glycerate in the cytoplasm. Phosphoglycerate Mutase (EC 5.4.2.1, 5.4.2.11, 5.4.2.12), encoded by 887326.3.1638_33.peg or 887326.3.927_33.peg.
- D-Glyceraldehyde + H2O + NAD+ <=> D-glycerate + 2 H+ + NADH in the cytoplasm. D-Glyceraldehyde:NAD+ Oxidoreductase Ec:1.2.1.3, encoded by HMPREF0388_RS06790.

Genes: WP_004008622.1, HMPREF0388_RS00030, HMPREF0388_RS06790, WP_004008564.1, HMPREF0388_RS00435, 887326.3.837_3.peg, 887326.3.59_5.peg, WP_004008910.1, WP_004008859.1, HMPREF0388_RS02050, WP_004009993.1, HMPREF0388_RS07825, WP_004008908.1, 887326.3.1648_11.peg, WP_004009472.1, HMPREF0388_RS05150, WP_004008911.1, HMPREF0388_RS05255, HMPREF0388_RS02385, WP_004008923.1, 887326.3.908_21.peg, 887326.3.608_24.peg, 887326.3.274_26.peg, WP_004009994.1, WP_004010208.1, 887326.3.607_27.peg, 887326.3.1649_30.peg, 887326.3.1638_33.peg, 887326.3.927_33.peg, HMPREF0388_RS00715, HMPREF0388_RS08845, WP_004010176.1, 887326.3.146_36.peg, 887326.3.1650_45.peg